Pinene, camphor and geraniol degradation - Streptomyces spectabilis
KEGG pathway sspb00907
Organism: Streptomyces spectabilis (Prokaryotes > Bacteria > Actinomycetota > Streptomyces)
The steps and any description are KEGG's general ones. This genome's genes are matched to them by orthology.
Class: Metabolism > Metabolism of terpenoids and polyketides

Reactions
3-Hydroxy-3-(4-methylpent-3-en-1-yl)glutaryl-CoA => 7-Methyl-3-oxo-6-octenoyl-CoA. 3-Hydroxy-3-(4-methylpent-3-en-1-yl)glutaryl-CoA <=> 7-Methyl-3-oxo-6-octenoyl-CoA + Acetate (R08090, EC 4.1.3.4). Catalysed by hydroxymethylglutaryl-CoA lyase: CP982_16520.
7-Methyl-3-oxo-6-octenoyl-CoA => 5-Methylhex-4-enoyl-CoA. 7-Methyl-3-oxo-6-octenoyl-CoA + CoA <=> 5-Methylhex-4-enoyl-CoA + Acetyl-CoA (R08091, EC 2.3.1.16). Catalysed by acetyl-CoA acyltransferase: CP982_07120, CP982_13540, CP982_13665, CP982_31690, CP982_33790.
(2E)-5-Methylhexa-2,4-dienoyl-CoA => 3-Hydroxy-5-methylhex-4-enoyl-CoA. (2E)-5-Methylhexa-2,4-dienoyl-CoA + H2O <=> 3-Hydroxy-5-methylhex-4-enoyl-CoA (R08093, EC 4.2.1.17). Catalysed by enoyl-CoA hydratase: CP982_29065, CP982_37525; 3-hydroxyacyl-CoA dehydrogenase / enoyl-CoA hydratase / 3-hydroxybutyryl-CoA epimerase: CP982_34035.
3-Hydroxy-5-methylhex-4-enoyl-CoA => 5-Methyl-3-oxo-4-hexenoyl-CoA. 3-Hydroxy-5-methylhex-4-enoyl-CoA + NAD+ <=> 5-Methyl-3-oxo-4-hexenoyl-CoA + NADH + H+ (R08094, EC 1.1.1.35). Catalysed by 3-hydroxyacyl-CoA dehydrogenase / enoyl-CoA hydratase / 3-hydroxybutyryl-CoA epimerase: CP982_34035.
5-Methyl-3-oxo-4-hexenoyl-CoA => 3-Methylcrotonyl-CoA. 5-Methyl-3-oxo-4-hexenoyl-CoA + CoA <=> 3-Methylcrotonyl-CoA + Acetyl-CoA (R08095, EC 2.3.1.16). Catalysed by acetyl-CoA acyltransferase: CP982_07120, CP982_13540, CP982_13665, CP982_31690, CP982_33790.
cis-2-Methyl-5-isopropylhexa-2,5-dienoyl-CoA => 3-Hydroxy-2,6-dimethyl-5-methylene-heptanoyl-CoA. cis-2-Methyl-5-isopropylhexa-2,5-dienoyl-CoA + H2O <=> 3-Hydroxy-2,6-dimethyl-5-methylene-heptanoyl-CoA (R06411, EC 4.2.1.17). Catalysed by enoyl-CoA hydratase: CP982_29065, CP982_37525; 3-hydroxyacyl-CoA dehydrogenase / enoyl-CoA hydratase / 3-hydroxybutyryl-CoA epimerase: CP982_34035.
trans-2-Methyl-5-isopropylhexa-2,5-dienoyl-CoA => 3-Hydroxy-2,6-dimethyl-5-methylene-heptanoyl-CoA. trans-2-Methyl-5-isopropylhexa-2,5-dienoyl-CoA + H2O <=> 3-Hydroxy-2,6-dimethyl-5-methylene-heptanoyl-CoA (R06412, EC 4.2.1.17). Catalysed by enoyl-CoA hydratase: CP982_29065, CP982_37525; 3-hydroxyacyl-CoA dehydrogenase / enoyl-CoA hydratase / 3-hydroxybutyryl-CoA epimerase: CP982_34035.
